A KEGG organism pathway
Organism: Francisella marina (Prokaryotes > Bacteria > other Gammaproteobacteria > Francisella)
The steps and any description are KEGG's general ones. This genome's genes are matched to them by orthology.

Reactions:
- L-Tyrosine <=> 3-(4-Hydroxyphenyl)pyruvate. L-Tyrosine + 2-Oxoglutarate <=> 3-(4-Hydroxyphenyl)pyruvate + L-Glutamate (R00734, EC 2.6.1.1, 2.6.1.9). Catalysed by aspartate aminotransferase: F0R74_00445, F0R74_04235, F0R74_08095; histidinol-phosphate aminotransferase: hisC (F0R74_04455).
- Prephenate => 3-(4-Hydroxyphenyl)pyruvate. Prephenate + NAD+ <=> 3-(4-Hydroxyphenyl)pyruvate + CO2 + NADH + H+ (R01728, EC 1.3.1.12). Catalysed by chorismate mutase / prephenate dehydrogenase: tyrA (F0R74_08605).

This pathway is Novobiocin biosynthesis - Francisella marina.
KEGG pathway fmi00401
Class: Metabolism > Biosynthesis of other secondary metabolites
